L-methionine biosynthesis via de novo pathway in Pseudomonas kribbensis

Class: Amino-acid biosynthesis. Proteins placed by automatic annotation (unreviewed entries).

Sub-pathway: L-homoserine from L-aspartate
Step 1 of 3: aspartate kinase (EC 2.7.2.4). Genes: DLD99_21550 (A0A345RUI1)
  L-aspartate + ATP = 4-phospho-L-aspartate + ADP [RHEA:23776]
Step 2 of 3: aspartate-semialdehyde dehydrogenase (EC 1.2.1.11). Genes: asd (DLD99_10310, A0A345RNI2)
  L-aspartate 4-semialdehyde + phosphate + NADP(+) = 4-phospho-L-aspartate + NADPH + H(+) [RHEA:24284]
Step 3 of 3: homoserine dehydrogenase (EC 1.1.1.3). Genes: DLD99_05500 (A0A345RKY1)
  L-homoserine + NAD(+) = L-aspartate 4-semialdehyde + NADH + H(+) [RHEA:15757]

Sub-pathway: O-succinyl-L-homoserine from L-homoserine
Step 1 of 1: homoserine O-succinyltransferase (EC 2.3.1.46). Genes: metXS (DLD99_27105, A0A345RXH4)
  L-homoserine + succinyl-CoA = O-succinyl-L-homoserine + CoA [RHEA:22008]

Sub-pathway: L-homocysteine from O-succinyl-L-homoserine
Step 1 of 1. Genes: metZ (DLD99_10360, A0A345RNJ2)
  O-succinyl-L-homoserine + hydrogen sulfide = L-homocysteine + succinate [RHEA:27826]

Sub-pathway: L-methionine from L-homocysteine (MetE route)
Step 1 of 1: 5-methyltetrahydropteroyltriglutamate--homocysteine S-methyltransferase (EC 2.1.1.14). Genes: metE (DLD99_23055, A0A345RVC0)
  5-methyltetrahydropteroyltri-L-glutamate + L-homocysteine = tetrahydropteroyltri-L-glutamate + L-methionine [RHEA:21196]

Sub-pathway: L-methionine from L-homocysteine (MetH route)
Step 1 of 1: methionine synthase (EC 2.1.1.13). Genes: DLD99_15705 (A0A345RRD9)
  (6S)-5-methyl-5,6,7,8-tetrahydrofolate + L-homocysteine = (6S)-5,6,7,8-tetrahydrofolate + L-methionine [RHEA:11172]

Not placed at a step:
Other members. Genes: DLD99_06050 (A0A345RL82)
